Lipoic acid metabolism - Pseudomonas monteilii SB3078
KEGG pathway pmon00785
Organism: Pseudomonas monteilii SB3078 (Prokaryotes > Bacteria > other Gammaproteobacteria > Pseudomonas)
Genes are placed on KEGG's reference pathway by orthology. The organism may not use every step.
Class: Metabolism > Metabolism of cofactors and vitamins

Pyruvate oxidation, pyruvate => acetyl-CoA (module M00307, complete in this genome):
Step 1: Pyruvate + Thiamin diphosphate => 2-(alpha-Hydroxyethyl)thiamine diphosphate. Pyruvate + Thiamin diphosphate <=> 2-(alpha-Hydroxyethyl)thiamine diphosphate + CO2 (R00014, EC 1.2.4.1). Catalysed by pyruvate dehydrogenase E1 component: aceE (X969_27905).
Step 2: 2-(alpha-Hydroxyethyl)thiamine diphosphate + Enzyme N6-(lipoyl)lysine <=> [Dihydrolipoyllysine-residue acetyltransferase] S-acetyldihydrolipoyllysine + Thiamin diphosphate (R03270, EC 1.2.4.1). Catalysed by pyruvate dehydrogenase E1 component: aceE.
Step 3: [Dihydrolipoyllysine-residue acetyltransferase] S-acetyldihydrolipoyllysine => Acetyl-CoA + Enzyme N6-(dihydrolipoyl)lysine. Acetyl-CoA + Enzyme N6-(dihydrolipoyl)lysine <=> CoA + [Dihydrolipoyllysine-residue acetyltransferase] S-acetyldihydrolipoyllysine (R02569, EC 2.3.1.12). Catalysed by pyruvate dehydrogenase E2 component (dihydrolipoyllysine-residue acetyltransferase): X969_27900, X969_01190.
* Alternative to steps 1-3: Pyruvate => Acetyl-CoA. Pyruvate + CoA + NAD+ <=> Acetyl-CoA + CO2 + NADH + H+ (R00209, EC 1.2.1.104). Catalysed by pyruvate dehydrogenase E1 component: aceE; dihydrolipoyl dehydrogenase: X969_25785, X969_17155, X969_18300; pyruvate dehydrogenase E2 component (dihydrolipoyllysine-residue acetyltransferase): X969_27900, X969_01190.
Step 4: Enzyme N6-(dihydrolipoyl)lysine <=> Enzyme N6-(lipoyl)lysine. Enzyme N6-(dihydrolipoyl)lysine + NAD+ <=> Enzyme N6-(lipoyl)lysine + NADH + H+ (R07618, EC 1.8.1.4). Catalysed by dihydrolipoyl dehydrogenase: X969_25785, X969_17155, X969_18300.

Lipoic acid biosynthesis, plants and bacteria, octanoyl-ACP => dihydrolipoyl-E2/H (module M00881, complete in this genome):
Step 1: Octanoyl-[acp] => [Lipoyl-carrier protein E2]-N6-octanoyl-L-lysine. Octanoyl-[acp] + Lipoyl-carrier protein E2 <=> [Lipoyl-carrier protein E2]-N6-octanoyl-L-lysine + Acyl-carrier protein (R12427, EC 2.3.1.181). Catalysed by lipoyl(octanoyl) transferase: X969_22900.
Step 2: [Lipoyl-carrier protein E2]-N6-octanoyl-L-lysine => Enzyme N6-(dihydrolipoyl)lysine. [Lipoyl-carrier protein E2]-N6-octanoyl-L-lysine + [Fe-S] cluster scaffold protein carrying a [4Fe-4S]2+ cluster + 2 S-Adenosyl-L-methionine + 2 Reduced [2Fe-2S] ferredoxin + 8 H+ <=> Enzyme N6-(dihydrolipoyl)lysine + [Fe-S] cluster scaffold protein + 2 Hydrogen sulfide + 4 Fe2+ + 2 L-Methionine + 2 5'-Deoxyadenosine + 2 Oxidized [2Fe-2S] ferredoxin (R12423, EC 2.8.1.8). Catalysed by lipoyl synthase: X969_22895.
Step 3: From the substrate of step 1: Octanoyl-[acp] => [Glycine cleavage system H]-N6-octanoyl-L-lysine. Octanoyl-[acp] + Glycine cleavage system H <=> [Glycine cleavage system H]-N6-octanoyl-L-lysine + Acyl-carrier protein (R12428, EC 2.3.1.181). Catalysed by lipoyl(octanoyl) transferase: X969_22900.
Step 4: [Glycine cleavage system H]-N6-octanoyl-L-lysine => Dihydrolipoylprotein. [Glycine cleavage system H]-N6-octanoyl-L-lysine + [Fe-S] cluster scaffold protein carrying a [4Fe-4S]2+ cluster + 2 S-Adenosyl-L-methionine + 2 Reduced [2Fe-2S] ferredoxin + 8 H+ <=> Dihydrolipoylprotein + [Fe-S] cluster scaffold protein + 2 Hydrogen sulfide + 4 Fe2+ + 2 L-Methionine + 2 5'-Deoxyadenosine + 2 Oxidized [2Fe-2S] ferredoxin (R12424, EC 2.8.1.8). Catalysed by lipoyl synthase: X969_22895.

Glycine cleavage system (module M00621, complete in this genome):
Step 1: Glycine + Lipoylprotein <=> [Protein]-S8-aminomethyldihydrolipoyllysine + CO2 (R03425, EC 1.4.4.2). Catalysed by glycine cleavage system P protein (glycine dehydrogenase): X969_03315, X969_24920.
Step 2: [Protein]-S8-aminomethyldihydrolipoyllysine + Tetrahydrofolate <=> Dihydrolipoylprotein + 5,10-Methylenetetrahydrofolate + Ammonia (R04125, EC 2.1.2.10). Catalysed by glycine cleavage system T protein (aminomethyltransferase): gcvT (X969_03305), gcvT (X969_24930).
Step 3: Dihydrolipoylprotein <=> Lipoylprotein. Dihydrolipoylprotein + NAD+ <=> Lipoylprotein + NADH + H+ (R03815, EC 1.8.1.4). Catalysed by dihydrolipoyl dehydrogenase: X969_25785, X969_17155, X969_18300.
Step 4: From the substrate of step 2: Glycine + Tetrahydrofolate => Ammonia + 5,10-Methylenetetrahydrofolate. Glycine + Tetrahydrofolate + NAD+ <=> 5,10-Methylenetetrahydrofolate + Ammonia + CO2 + NADH + H+ (R01221, EC 1.4.1.27). Catalysed by glycine cleavage system P protein (glycine dehydrogenase): X969_03315, X969_24920; dihydrolipoyl dehydrogenase: X969_25785, X969_17155, X969_18300; glycine cleavage system T protein (aminomethyltransferase): gcvT; glycine cleavage system H protein: X969_03320, X969_24925.

Further reactions:
* Links Enzyme N6-(dihydrolipoyl)lysine + 2-Methylpropanoyl-CoA and [Dihydrolipoyllysine-residue (2-methylpropanoyl)transferase] S-(2-methylpropanoyl)dihydrolipoyllysine. 2-Methylpropanoyl-CoA + Enzyme N6-(dihydrolipoyl)lysine <=> CoA + [Dihydrolipoyllysine-residue (2-methylpropanoyl)transferase] S-(2-methylpropanoyl)dihydrolipoyllysine (R02662, EC 2.3.1.168). Catalysed by 2-oxoisovalerate dehydrogenase E2 component (dihydrolipoyl transacylase): X969_18295.
* Links Enzyme N6-(dihydrolipoyl)lysine + (S)-2-Methylbutanoyl-CoA and [Dihydrolipoyllysine-residue (2-methylpropanoyl)transferase] S-(2-methylbutanoyl)dihydrolipoyllysine. (S)-2-Methylbutanoyl-CoA + Enzyme N6-(dihydrolipoyl)lysine <=> CoA + [Dihydrolipoyllysine-residue (2-methylpropanoyl)transferase] S-(2-methylbutanoyl)dihydrolipoyllysine (R03174, EC 2.3.1.168). Catalysed by 2-oxoisovalerate dehydrogenase E2 component (dihydrolipoyl transacylase): X969_18295.
* Links Enzyme N6-(dihydrolipoyl)lysine + 3-Methylbutanoyl-CoA and [Dihydrolipoyllysine-residue (2-methylpropanoyl)transferase] S-(3-methylbutanoyl)dihydrolipoyllysine. 3-Methylbutanoyl-CoA + Enzyme N6-(dihydrolipoyl)lysine <=> CoA + [Dihydrolipoyllysine-residue (2-methylpropanoyl)transferase] S-(3-methylbutanoyl)dihydrolipoyllysine (R04097, EC 2.3.1.168). Catalysed by 2-oxoisovalerate dehydrogenase E2 component (dihydrolipoyl transacylase): X969_18295.
* 2-Oxoglutarate + Thiamin diphosphate => 3-Carboxy-1-hydroxypropyl-ThPP. 2-Oxoglutarate + Thiamin diphosphate <=> 3-Carboxy-1-hydroxypropyl-ThPP + CO2 (R00621, EC 1.2.4.2). Catalysed by 2-oxoglutarate dehydrogenase E1 component: X969_17165.
* 3-Carboxy-1-hydroxypropyl-ThPP + Enzyme N6-(lipoyl)lysine <=> [Dihydrolipoyllysine-residue succinyltransferase] S-succinyldihydrolipoyllysine + Thiamin diphosphate (R03316, EC 1.2.4.2). Catalysed by 2-oxoglutarate dehydrogenase E1 component: X969_17165.
* Links Thiamin diphosphate + 3-Methyl-2-oxobutanoic acid and 2-Methyl-1-hydroxypropyl-ThPP. 3-Methyl-2-oxobutanoic acid + Thiamin diphosphate <=> 2-Methyl-1-hydroxypropyl-ThPP + CO2 (R07599, EC 1.2.4.4). Catalysed by 2-oxoisovalerate dehydrogenase E1 component subunit alpha: X969_18285; 2-oxoisovalerate dehydrogenase E1 component subunit beta: X969_18290.
* Links 2-Methyl-1-hydroxypropyl-ThPP + Enzyme N6-(lipoyl)lysine and Thiamin diphosphate + [Dihydrolipoyllysine-residue (2-methylpropanoyl)transferase] S-(2-methylpropanoyl)dihydrolipoyllysine. 2-Methyl-1-hydroxypropyl-ThPP + Enzyme N6-(lipoyl)lysine <=> [Dihydrolipoyllysine-residue (2-methylpropanoyl)transferase] S-(2-methylpropanoyl)dihydrolipoyllysine + Thiamin diphosphate (R07600, EC 1.2.4.4). Catalysed by 2-oxoisovalerate dehydrogenase E1 component subunit alpha: X969_18285; 2-oxoisovalerate dehydrogenase E1 component subunit beta: X969_18290.
* Links Thiamin diphosphate + 4-Methyl-2-oxopentanoate and 3-Methyl-1-hydroxybutyl-ThPP. 4-Methyl-2-oxopentanoate + Thiamin diphosphate <=> 3-Methyl-1-hydroxybutyl-ThPP + CO2 (R07601, EC 1.2.4.4). Catalysed by 2-oxoisovalerate dehydrogenase E1 component subunit alpha: X969_18285; 2-oxoisovalerate dehydrogenase E1 component subunit beta: X969_18290.
* Links 3-Methyl-1-hydroxybutyl-ThPP + Enzyme N6-(lipoyl)lysine and Thiamin diphosphate + [Dihydrolipoyllysine-residue (2-methylpropanoyl)transferase] S-(3-methylbutanoyl)dihydrolipoyllysine. 3-Methyl-1-hydroxybutyl-ThPP + Enzyme N6-(lipoyl)lysine <=> [Dihydrolipoyllysine-residue (2-methylpropanoyl)transferase] S-(3-methylbutanoyl)dihydrolipoyllysine + Thiamin diphosphate (R07602, EC 1.2.4.4). Catalysed by 2-oxoisovalerate dehydrogenase E1 component subunit alpha: X969_18285; 2-oxoisovalerate dehydrogenase E1 component subunit beta: X969_18290.
* Links Thiamin diphosphate + (S)-3-Methyl-2-oxopentanoic acid and 2-Methyl-1-hydroxybutyl-ThPP. (S)-3-Methyl-2-oxopentanoic acid + Thiamin diphosphate <=> 2-Methyl-1-hydroxybutyl-ThPP + CO2 (R07603, EC 1.2.4.4). Catalysed by 2-oxoisovalerate dehydrogenase E1 component subunit alpha: X969_18285; 2-oxoisovalerate dehydrogenase E1 component subunit beta: X969_18290.
* Links 2-Methyl-1-hydroxybutyl-ThPP + Enzyme N6-(lipoyl)lysine and Thiamin diphosphate + [Dihydrolipoyllysine-residue (2-methylpropanoyl)transferase] S-(2-methylbutanoyl)dihydrolipoyllysine. 2-Methyl-1-hydroxybutyl-ThPP + Enzyme N6-(lipoyl)lysine <=> [Dihydrolipoyllysine-residue (2-methylpropanoyl)transferase] S-(2-methylbutanoyl)dihydrolipoyllysine + Thiamin diphosphate (R07604, EC 1.2.4.4). Catalysed by 2-oxoisovalerate dehydrogenase E1 component subunit alpha: X969_18285; 2-oxoisovalerate dehydrogenase E1 component subunit beta: X969_18290.
* [Dihydrolipoyllysine-residue succinyltransferase] S-glutaryldihydrolipoyllysine => Enzyme N6-(dihydrolipoyl)lysine + Glutaryl-CoA. Glutaryl-CoA + Enzyme N6-(dihydrolipoyl)lysine <=> CoA + [Dihydrolipoyllysine-residue succinyltransferase] S-glutaryldihydrolipoyllysine (R02571, EC 2.3.1.61). Catalysed by 2-oxoglutarate dehydrogenase E2 component (dihydrolipoamide succinyltransferase): X969_17160.
* [Dihydrolipoyllysine-residue succinyltransferase] S-succinyldihydrolipoyllysine => Succinyl-CoA + Enzyme N6-(dihydrolipoyl)lysine. Succinyl-CoA + Enzyme N6-(dihydrolipoyl)lysine <=> CoA + [Dihydrolipoyllysine-residue succinyltransferase] S-succinyldihydrolipoyllysine (R02570, EC 2.3.1.61). Catalysed by 2-oxoglutarate dehydrogenase E2 component (dihydrolipoamide succinyltransferase): X969_17160.

Modules complete in this genome:
* Glycine cleavage system (M00621)
* Pyruvate oxidation, pyruvate => acetyl-CoA (M00307)
* Lipoic acid biosynthesis, plants and bacteria, octanoyl-ACP => dihydrolipoyl-E2/H (M00881)
